Mannose type O-glycan biosynthesis - Microcystis ichthyoblabe
KEGG pathway micd00515
Organism: Microcystis ichthyoblabe (Prokaryotes > Bacteria > Cyanobacteriota > Microcystis)
Projected from a reference pathway through KEGG orthologs, so not all of it need apply to this organism.
Only part of this genome's gene assignments is listed here.
Class: Metabolism > Glycan biosynthesis and metabolism

Reactions
Dolichyl phosphate D-mannose + [Protein]-L-serine => (Man)1 (Ser/Thr)1. Dolichyl phosphate D-mannose + [Protein]-L-serine <=> Dolichyl phosphate + G13027 (R07620, EC 2.4.1.109). Catalysed by dolichyl-phosphate-mannose-protein mannosyltransferase: ACQY1Y_14055.
